S-adenosylmethioninamine biosynthesis in Psychrosphaera haliotis

Class: Amine and polyamine biosynthesis. Proteins placed by automatic annotation (unreviewed entries).

Sub-pathway: S-adenosylmethioninamine from S-adenosyl-L-methionine
Step 1 of 1: adenosylmethionine decarboxylase (EC 4.1.1.50). Genes: speD (GNP35_11715, A0A6N8FFQ5)
  S-adenosyl-L-methionine + H(+) = S-adenosyl 3-(methylsulfanyl)propylamine + CO2 [RHEA:15981]
